Arginine biosynthesis in Paraclostridium bifermentans DSM 14991

Genome GCF_019916025.1 (Clostridia); 5 of 12 orthologous groups present.

- ArgA, N-acetylglutamate synthase (COG1246; EC 2.3.1.1): KXZ80_RS15040 (WP_021431569.1, 282 aa), KXZ80_RS16865 (WP_021431912.1, 144 aa)
- ArgE, Acetylornithine deacetylase (COG0624; EC 3.5.1.16): KXZ80_RS02055 (WP_021434054.1, 395 aa), KXZ80_RS05545 (WP_021432463.1, 447 aa)
- CarA, Carbamoylphosphate synthase small subunit (COG0505; EC 6.3.5.5): KXZ80_RS15545 (WP_021434262.1, 348 aa)
- CarB, Carbamoylphosphate synthase large subunit (COG0458; EC 6.3.5.5): KXZ80_RS15540 (WP_021434261.1, 1068 aa)
- ArgF, Ornithine carbamoyltransferase (COG0078; EC 2.1.3.3): KXZ80_RS04555 (WP_021432275.1, 334 aa), KXZ80_RS10685 (WP_021430502.1, 331 aa)
Not found in this genome: ArgJ (COG1364), ArgB (COG0548), ArgC (COG0002), ArgD (COG0160), ArgD (COG4992), ArgG (COG0137), ArgH (COG0165)
